MapMan bin: Cell cycle organisation > cytokinesis > cell-plate formation > SNARE cell-plate vesicle fusion complex > R-SNARE component VAMP721/VAMP722
Species: Triticum turgidum
Database: MapMan bin assignment (PLAZA 5.0)
Identifier: 13.4.2.3.4
Parent bin: Cell cycle organisation > cytokinesis > cell-plate formation > SNARE cell-plate vesicle fusion complex

Genes assigned to this bin (6):
TRITD4Av1G006780 TRITD4Bv1G167380 TRITD5Av1G000220 TRITD5Av1G222440 TRITD5Bv1G000760 TRITD5Bv1G221550
